Organism: Aegilops tauschii
Source: MapMan bin assignment (PLAZA 5.0)

Genes assigned to this bin (2):
- AET2Gv20608200
- AET3Gv21036200

MapMan bin: RNA processing > ribonuclease activities > RNA-dependent RNase P complex > component RPP14/POP5
Identifier: 16.6.3.5
Parent bin: RNA processing > ribonuclease activities > RNA-dependent RNase P complex
